Organism: Elaeis guineensis. Proteins placed by automatic annotation (unreviewed entries).

Member: succinate-semialdehyde dehydrogenase (NAD(+)) (EC 1.2.1.24); succinate-semialdehyde dehydrogenase [NAD(P)(+)] (EC 1.2.1.16). Genes: LOC105039716 (A0A6I9QWA8)
  succinate semialdehyde + NAD(+) + H2O = succinate + NADH + 2 H(+) [RHEA:13217]

Pathway: 4-aminobutanoate degradation (amino-acid degradation) in Elaeis guineensis.
